Organism: Solanum tuberosum
Source: MapMan bin assignment (PLAZA 5.0)

Genes assigned to this bin (5):
LOC102590318 LOC102591178 LOC102591810 LOC102605454 PGSC0003DMG400022222

MapMan bin: Lipid metabolism > lipid trafficking > fatty acid export protein (FAX)
Identifier: 5.8.3
Parent bin: Lipid metabolism > lipid trafficking
